L-cysteine biosynthesis in Spizellomyces punctatus DAOM BR117

Class: Amino-acid biosynthesis. Proteins placed by automatic annotation (unreviewed entries).

Sub-pathway: L-cysteine from L-homocysteine and L-serine
Step 1 of 2: cystathionine beta-synthase (EC 4.2.1.22). Genes: SPPG_07791 (A0A0L0H7S7), SPPG_09239 (A0A0L0HFF3)
  L-homocysteine + L-serine = L,L-cystathionine + H2O [RHEA:10112]
